Gut microbiome atlas model msp_0443: Fructose and mannose metabolism
Organism: unclassified Parabacteroides (metagenomic species pangenome msp_0443)
11 reactions.
The model file names no subsystems; reactions are grouped by the subsystem or pathway that their identifiers have in BiGG, VMH, KEGG or MetaCyc, so a group may be only a fragment of its pathway.

1. D-Mannitol:NAD+ 2-oxidoreductase, EC 1.1.1.11, 1.1.1.67
   NAD + D-Mannitol ⇌ NADH + H+ + D-Fructose  (cytosol)

2. D-Glucitol:NAD+ 2-oxidoreductase, EC 1.1.1.14, 1.1.1.15
   NAD + Sorbitol ⇌ NADH + H+ + D-Fructose  (cytosol)

3. Protein-N(pai)-phosphohistidine:sugar N(pai)-phosphotransferase, EC 2.7.1.69
   H+ + D-Fructose + Protein N-pros-phosphohistidine → D-fructose-1-phosphate + Protein histidine  (cytosol)

4. D-Fructose 1-phosphate D-glyceraldehyde-3-phosphate-lyase, EC 4.1.2.13
   D-fructose-1-phosphate → Glycerone-phosphate + D-Glyceraldehyde  (cytosol)

5. L-Rhamnulose-1-phosphate lactaldehyde-lyase, EC 4.1.2.19
   L-Rhamnulose 1-phosphate ⇌ Glycerone-phosphate + L-Lactaldehyde  (cytosol)

6. D-Mannose 6-phosphate 1,6-phosphomutase, EC 5.4.2.8
   D-mannose-6-phosphate ⇌ D-Mannose1-phosphate  (cytosol)

7. GTP:alpha-D-mannose-1-phosphate guanylyltransferase, EC 2.7.7.13
   GTP + D-Mannose1-phosphate ⇌ PPi + GDP-mannose  (cytosol)

8. GDPmannose 4,6-hydro-lyase, EC 4.2.1.47
   GDP-mannose → H2O + GDP-4-dehydro-D-rhamnose  (cytosol)

9. GDP-L-fucose:NADP+ 4-oxidoreductase (3,5-epimerizing), EC 1.1.1.271
   NADPH + H+ + GDP-4-dehydro-D-rhamnose → NADP + GDP-L-fucose  (cytosol)

10. L-Rhamnose ketol-isomerase, EC 5.3.1.14
   L-Rhamnose ⇌ L-Rhamnulose  (cytosol)

11. ATP:L-rhamnulose 1-phosphotransferase, EC 2.7.1.5
   ATP + L-Rhamnulose ⇌ ADP + L-Rhamnulose 1-phosphate  (cytosol)